Tyrosine metabolism - Mycobacterium tuberculosis H37Rv
KEGG pathway mtu00350
Organism: Mycobacterium tuberculosis H37Rv (Prokaryotes > Bacteria > Actinomycetota > Mycobacterium)
Derived from the reference map by orthology, which does not show that the pathway is active here.
Class: Metabolism > Amino acid metabolism

## Reactions
- L-Tyrosine <=> 3-(4-Hydroxyphenyl)pyruvate. L-Tyrosine + 2-Oxoglutarate <=> 3-(4-Hydroxyphenyl)pyruvate + L-Glutamate (R00734, EC 2.6.1.9). Catalysed by histidinol-phosphate aminotransferase: hisC1 (Rv1600), hisC2 (Rv3772).
- 3,4-Dihydroxyphenylacetate => Homovanillate. S-Adenosyl-L-methionine + 3,4-Dihydroxyphenylacetate <=> S-Adenosyl-L-homocysteine + Homovanillate (R03304, EC 2.1.1.6). Catalysed by catechol O-methyltransferase: Rv1703c.
- Tyramine => 4-Hydroxyphenylacetaldehyde. Tyramine + H2O + Oxygen <=> 4-Hydroxyphenylacetaldehyde + Ammonia + Hydrogen peroxide (R02382, EC 1.4.3.4). Catalysed by monoamine oxidase: aofH (Rv3170).
- Succinate semialdehyde => Succinate. Succinate semialdehyde + NAD+ + H2O <=> Succinate + NADH + H+ (R00713, EC 1.2.1.16). Catalysed by succinate-semialdehyde dehydrogenase / glutarate-semialdehyde dehydrogenase: gabD1 (Rv0234c), gabD2 (Rv1731).
- Succinate semialdehyde => Succinate. Succinate semialdehyde + NADP+ + H2O <=> Succinate + NADPH + H+ (R00714, EC 1.2.1.16, 1.2.1.79). Catalysed by succinate-semialdehyde dehydrogenase / glutarate-semialdehyde dehydrogenase: gabD1, gabD2.
- Dopamine => 3,4-Dihydroxyphenylacetaldehyde. Dopamine + H2O + Oxygen <=> 3,4-Dihydroxyphenylacetaldehyde + Ammonia + Hydrogen peroxide (R04300, EC 1.4.3.4). Catalysed by monoamine oxidase: aofH.
- Dopamine => 3-Methoxytyramine. S-Adenosyl-L-methionine + Dopamine <=> S-Adenosyl-L-homocysteine + 3-Methoxytyramine (R04301, EC 2.1.1.6). Catalysed by catechol O-methyltransferase: Rv1703c.
- 3-Methoxytyramine => 3-Methoxy-4-hydroxyphenylacetaldehyde. 3-Methoxytyramine + H2O + Oxygen <=> 3-Methoxy-4-hydroxyphenylacetaldehyde + Hydrogen peroxide + Ammonia (R04890, EC 1.4.3.4). Catalysed by monoamine oxidase: aofH.
- L-Noradrenaline => 3,4-Dihydroxymandelaldehyde. L-Noradrenaline + H2O + Oxygen <=> 3,4-Dihydroxymandelaldehyde + Ammonia + Hydrogen peroxide (R02532, EC 1.4.3.4). Catalysed by monoamine oxidase: aofH.
- 3,4-Dihydroxymandelate <=> 3-Methoxy-4-hydroxymandelate. S-Adenosyl-L-methionine + 3,4-Dihydroxymandelate <=> S-Adenosyl-L-homocysteine + 3-Methoxy-4-hydroxymandelate (R04887, EC 2.1.1.6). Catalysed by catechol O-methyltransferase: Rv1703c.
- L-Noradrenaline => L-Normetanephrine. S-Adenosyl-L-methionine + L-Noradrenaline <=> S-Adenosyl-L-homocysteine + L-Normetanephrine (R02534, EC 2.1.1.6). Catalysed by catechol O-methyltransferase: Rv1703c.
- L-Normetanephrine => 3-Methoxy-4-hydroxyphenylglycolaldehyde. L-Normetanephrine + H2O + Oxygen <=> 3-Methoxy-4-hydroxyphenylglycolaldehyde + Ammonia + Hydrogen peroxide (R04893, EC 1.4.3.4). Catalysed by monoamine oxidase: aofH.
- L-Adrenaline => 3,4-Dihydroxymandelaldehyde. L-Adrenaline + H2O + Oxygen <=> 3,4-Dihydroxymandelaldehyde + Methylamine + Hydrogen peroxide (R02919, EC 1.4.3.4). Catalysed by monoamine oxidase: aofH.
- L-Adrenaline => L-Metanephrine. S-Adenosyl-L-methionine + L-Adrenaline <=> S-Adenosyl-L-homocysteine + L-Metanephrine (R02920, EC 2.1.1.6). Catalysed by catechol O-methyltransferase: Rv1703c.
- L-Metanephrine => 3-Methoxy-4-hydroxyphenylglycolaldehyde. L-Metanephrine + H2O + Oxygen <=> 3-Methoxy-4-hydroxyphenylglycolaldehyde + Hydrogen peroxide + Methylamine (R04894, EC 1.4.3.4). Catalysed by monoamine oxidase: aofH.
- 3,4-Dihydroxyphenylethyleneglycol <=> 3,4-Dihydroxymandelaldehyde. 3,4-Dihydroxyphenylethyleneglycol + NAD+ <=> 3,4-Dihydroxymandelaldehyde + NADH + H+ (R04880, EC 1.1.1.1). Catalysed by alcohol dehydrogenase: adh (Rv1530); S-(hydroxymethyl)glutathione dehydrogenase / alcohol dehydrogenase: adhB (Rv0761c); alcohol dehydrogenase, propanol-preferring: adhA (Rv1862).
- 3,4-Dihydroxyphenylethyleneglycol => 3-Methoxy-4-hydroxyphenylethyleneglycol. S-Adenosyl-L-methionine + 3,4-Dihydroxyphenylethyleneglycol <=> S-Adenosyl-L-homocysteine + 3-Methoxy-4-hydroxyphenylethyleneglycol (R04881, EC 2.1.1.6). Catalysed by catechol O-methyltransferase: Rv1703c.
